LPS core biosynthesis in Pseudomonas moorei

Class: Bacterial outer membrane biogenesis. Proteins placed by automatic annotation (unreviewed entries).

Member: D-glycero-beta-D-manno-heptose-7-phosphate kinase (EC 2.7.1.167); D-glycero-beta-D-manno-heptose 1-phosphate adenylyltransferase (EC 2.7.7.70). Genes: hldE (SAMN04490195_5986, A0A1H1J8I1)
  D-glycero-beta-D-manno-heptose 7-phosphate + ATP = D-glycero-beta-D-manno-heptose 1,7-bisphosphate + ADP + H(+) [RHEA:27473]
  D-glycero-beta-D-manno-heptose 1-phosphate + ATP + H(+) = ADP-D-glycero-beta-D-manno-heptose + diphosphate [RHEA:27465]
Member: lipid IVA 3-deoxy-D-manno-octulosonic acid transferase (EC 2.4.99.12). Genes: SAMN04490195_5995 (A0A1H1J8N1)
  lipid IVA (E. coli) + CMP-3-deoxy-beta-D-manno-octulosonate = alpha-Kdo-(2->6)-lipid IVA (E. coli) + CMP + H(+) [RHEA:28066]
Other members. Genes: SAMN04490195_5972 (A0A1H1J884)
